D-xylose degradation in Aspergillus campestris IBT 28561

Class: Carbohydrate metabolism. Proteins placed by automatic annotation (unreviewed entries).

Member: D-xylose reductase (NADH) (EC 1.1.1.430); D-xylose reductase [NAD(P)H] (EC 1.1.1.307); D-xylose reductase (NADPH) (EC 1.1.1.431). Genes: P168DRAFT_235538 (A0A2I1D4Y5)
  xylitol + NAD(+) = D-xylose + NADH + H(+) [RHEA:27441]
  xylitol + NADP(+) = D-xylose + NADPH + H(+) [RHEA:27445]
